Organism: Halomonas chromatireducens. Proteins placed by automatic annotation (unreviewed entries).

Member: 6-carboxytetrahydropterin synthase (EC 4.1.2.50). Genes: LOKO_01590 (A0A0X8HDI9)
  7,8-dihydroneopterin 3'-triphosphate + H2O = 6-carboxy-5,6,7,8-tetrahydropterin + triphosphate + acetaldehyde + 2 H(+) [RHEA:27966]
Member: 7-carboxy-7-deazaguanine synthase (EC 4.3.99.3). Genes: queE (LOKO_01589, A0A0X8HDJ3)
  6-carboxy-5,6,7,8-tetrahydropterin + H(+) = 7-carboxy-7-carbaguanine + NH4(+) [RHEA:27974]
Member: 7-cyano-7-deazaguanine synthase (EC 6.3.4.20). Genes: queC (LOKO_01588, A0A0X8HDK0)
  7-carboxy-7-carbaguanine + NH4(+) + 2 ATP = 7-cyano-7-carbaguanine + 2 AMP + 2 diphosphate + 2 H(+) [RHEA:27982]

Pathway: 7-cyano-7-deazaguanine biosynthesis (purine metabolism) in Halomonas chromatireducens.
